Mitophagy - yeast - Ogataea parapolymorpha
KEGG pathway opa04139
Organism: Ogataea parapolymorpha (Eukaryotes > Fungi > Ascomycetes > Pichiomycetes)
Derived from the reference map by orthology, which does not show that the pathway is active here.
Class: Cellular Processes > Transport and catabolism

Interactions and regulation (reference wiring, genes placed by orthology)
  Sirolimus (JAN/USAN/INN) is linked to HPODL_00013 [MTOR] (relation type not given).
  HPODL_00013 [MTOR] activates the complex of HPODL_05271 [SNRPD3] + HPODL_04490 [SIN3A] + HPODL_01460 [UME6].
  HPODL_02129 [WSC] indirectly activates HPODL_03651 [PRKCA].
  HPODL_03651 [PRKCA] activates HPODL_02237 [BCK1] by phosphorylation.
  HPODL_02237 [BCK1] activates HPODL_01203 [MKK1_2] by phosphorylation.
  HPODL_01203 [MKK1_2] activates HPODL_04887 [MAPK7] by phosphorylation.
  HPODL_04861 [SLN1] indirectly inhibits HPODL_02135 [SSK1].
  HPODL_02135 [SSK1] indirectly activates HPODL_03030 [PBS2].
  HPODL_03030 [PBS2] activates HPODL_02641 [P38] by phosphorylation.
  HPODL_02641 [P38] indirectly activates HPODL_01572 [CSNK2A] group (HPODL_01572 [CSNK2A], HPODL_04421 [CSNK2A], HPODL_04318 [CSNK2B], HPODL_02884 [CSNK2B]).
  HPODL_04180 [FIS1] activates HPODL_01543 [DNM1L].
  HPODL_01543 [DNM1L] activates HPODL_05134 [ATG11].
  The complex of HPODL_04419 [MDM34] + HPODL_03952 [MDM10] + HPODL_04129 [MDM12] + HPODL_03741 [MMM1] activates HPODL_01543 [DNM1L].

Genes
  HPODL_00013: Serine/threonine-protein kinase TOR2 [K07203; EC 2.7.11.1]
  HPODL_05271: hypothetical protein [K11088]
  HPODL_04490: Component of the Sin3p-Rpd3p histone deacetylase complex [K11644]
  HPODL_01460: Transcriptional regulatory protein UME6 [K09243]
  HPODL_04846: Mitochondrial inner membrane i-AAA protease supercomplex subunit YME1 [K08955; EC 3.4.24.-]
  HPODL_02129: putative membrane protein [K11244]
  HPODL_03651: Elongation factor 2 (EF-2), also encoded by EFT1 [K02677; EC 2.7.11.13]
  HPODL_02237: hypothetical protein [K11229; EC 2.7.11.25]
  HPODL_01203: MAP kinase kinase MKK2/SSP33 [K08294; EC 2.7.12.2]
  HPODL_04887: Mitogen-activated protein kinase SLT2/MPK1 [K04464; EC 2.7.11.24]
  HPODL_04861: hypothetical protein [K11231; EC 2.7.13.3]
  HPODL_02135: hypothetical protein [K11233]
  HPODL_03030: MAP kinase kinase that plays a pivotal role in the osmosensing signal-transduction pathway [K11227; EC 2.7.12.2]
  HPODL_02641: Mitogen-activated protein kinase HOG1 [K04441; EC 2.7.11.24]
  HPODL_01572: Casein kinase II subunit alpha [K03097; EC 2.7.11.1]
  HPODL_04421: Casein kinase II subunit alpha [K03097; EC 2.7.11.1]
  HPODL_04318: Casein kinase II subunit beta [K03115]
  HPODL_02884: Beta regulatory subunit of casein kinase 2, a Ser/Thr protein kinase [K03115]
  HPODL_04180: Mitochondrial outer membrane protein involved in membrane fission, required for localization of Dnm1 [K17969]
  HPODL_01543: Dynamin-related protein DNM1 [K17065; EC 3.6.5.5]
  HPODL_05134: Autophagy-related protein 11 [K08330]
  HPODL_04419: Mitochondrial distribution and morphology protein 34 [K17775]
  HPODL_03952: putative mitochondrial inheritance component Mdm10p [K17774]
  HPODL_04129: hypothetical protein [K17765]
  HPODL_03741: Maintenance of mitochondrial morphology protein 1 [K17764]
  HPODL_03718: Autophagy-related protein 8 [K08341]
  HPODL_04379: Serine/threonine-protein kinase ATG1 [K08269; EC 2.7.11.1]
  HPODL_02790: putative secreted protein [K19717]
  HPODL_01156: Serine/threonine protein phosphatase [K19708; EC 3.1.3.16, 3.1.3.43]
  HPODL_02900: phosphatidylinositol 4-phosphate 5-kinase MSS4 [K00889; EC 2.7.1.68]
  HPODL_02067: hypothetical protein [K18191]
  HPODL_00243: DNA polymerase gamma [K02332; EC 2.7.7.7]
  HPODL_03678: LETM1 domain-containing protein YLH47, mitochondrial [K17800]
  HPODL_01124: LETM1 domain-containing protein YLH47, mitochondrial [K17800]
  HPODL_05022: hypothetical protein [K11841; EC 3.4.19.12]
  HPODL_00765: hypothetical protein [K19718]
